Lipid metabolism > sphingolipid biosynthesis > delta-4 sphingolipid desaturase (DSD)
Oryza sativa ssp. indica, MapMan bin assignment (PLAZA 5.0)

Identifier: 5.4.5
Parent bin: Lipid metabolism > sphingolipid biosynthesis

Genes assigned to this bin (1):
- OsR498G0204396700.01
